A KEGG organism pathway
Organism: Luidia clathrata (European starfish) (Eukaryotes > Animals > other Deuterostomes > Echinoderms)
Genes are placed on KEGG's reference pathway by orthology. The organism may not use every step.

Genes
- 117303471: N-glycosylase/DNA lyase-like [K03660; EC 3.2.2.-, 4.2.99.18]
- 117295860: endonuclease 8-like 1 [K10567; EC 3.2.2.-, 4.2.99.18]
- 117294845: uracil-DNA glycosylase-like [K03648; EC 3.2.2.27]
- 117288299: single-strand selective monofunctional uracil DNA glycosylase-like isoform X1 [K10800; EC 3.2.2.-]
- 117297932: adenine DNA glycosylase-like isoform X1 [K03575; EC 3.2.2.31]
- 117293133: probable DNA-3-methyladenine glycosylase isoform X1 [K03652; EC 3.2.2.21]
- 117307318: alpha-protein kinase 1-like [K20813; EC 3.2.2.29]
- 117292118: probable endonuclease 4 isoform X1 [K10771; EC 3.1.11.2]
- 117297097: DNA-(apurinic or apyrimidinic site) lyase-like [K10771; EC 3.1.11.2]
- 117289643: uncharacterized protein LOC117289643 isoform X1 [K08073; EC 3.1.3.32, 2.7.1.78]
- 117297964: bifunctional polynucleotide phosphatase/kinase-like [K08073; EC 3.1.3.32, 2.7.1.78]
- 117299698: tyrosyl-DNA phosphodiesterase 1-like [K10862; EC 3.1.4.-]
- 117303886: DNA polymerase beta-like [K02330; EC 2.7.7.7, 4.2.99.-]
- 117295014: DNA polymerase lambda-like [K03512; EC 2.7.7.7, 4.2.99.-]
- 117293277: high mobility group protein 1 homolog isoform X1 [K10802]
- 117288570: poly [ADP-ribose] polymerase 1-like [K24070; EC 2.4.2.30]
- 117289537: poly [ADP-ribose] polymerase 2-like isoform X1 [K28005; EC 2.4.2.30]
- 117288066: protein mono-ADP-ribosyltransferase PARP4-like [K10798; EC 2.4.2.-]
- 117296451: protein mono-ADP-ribosyltransferase PARP4-like isoform X1 [K10798; EC 2.4.2.-]
- 117302159: protein mono-ADP-ribosyltransferase PARP3-like [K10798; EC 2.4.2.-]
- 117304065: poly(ADP-ribose) glycohydrolase-like isoform X1 [K07759; EC 3.2.1.143]
- 117295041: ADP-ribose glycohydrolase ARH3-like [K11687; EC 3.2.1.143]
- 117298530: aprataxin-like [K10863; EC 3.6.1.70, 3.6.1.71, 3.6.1.72]
- 117301828: DNA repair protein XRCC1-like [K10803]
- 117295558: DNA polymerase subunit gamma-1-like [K02332; EC 2.7.7.7]
- 117292715: DNA polymerase subunit gamma-2, mitochondrial-like [K02333]
- 117302231: DNA ligase 3-like [K10776; EC 6.5.1.1]
- 117305118: DNA polymerase delta catalytic subunit-like [K02327; EC 2.7.7.7]
- 117292637: DNA polymerase delta subunit 2-like [K02328]
- 117298979: DNA polymerase delta subunit 3-like [K03504]
- 117290843: DNA polymerase delta subunit 4-like [K03505]
- 117301395: DNA polymerase epsilon catalytic subunit A-like [K02324; EC 2.7.7.7]
- 117300277: DNA polymerase epsilon subunit 2-like isoform X1 [K02325; EC 2.7.7.7]
- 117303260: DNA polymerase epsilon subunit 3-like [K02326; EC 2.7.7.7]
- 117297399: DNA polymerase epsilon subunit 4-like [K03506; EC 2.7.7.7]
- 117303601: proliferating cell nuclear antigen-like [K04802]
- 117300776: replication factor C subunit 1-like [K10754]
- 117290723: replication factor C subunit 2-like [K10755]
- 117298477: replication factor C subunit 4-like [K10755]
- 117290274: replication factor C subunit 5-like [K10756]
- 117293800: replication factor C subunit 3-like [K10756]
- 117289067: flap endonuclease 1-like [K04799; EC 3.1.-.-]
- 117292468: DNA ligase 1-like [K10747; EC 6.5.1.1, 6.5.1.6, 6.5.1.7]

This pathway is Base excision repair - Luidia clathrata (European starfish).
KEGG pathway arun03410
Class: Genetic Information Processing > Replication and repair
